A KEGG organism pathway
Organism: Burkholderia plantarii ATCC 43733 (Prokaryotes > Bacteria > Betaproteobacteria > Burkholderia)
The steps and any description are KEGG's general ones. This genome's genes are matched to them by orthology.

[Genes]
  bpln_1g20760: Fis family transcriptional regulator [K12340]
  bpln_2g07460: Fis family transcriptional regulator [K12340]
  bpln_1g20770: HlyD family type I secretion membrane fusion protein [K11003]
  bpln_2g07450: HlyD family type I secretion membrane fusion protein [K11003]
  bpln_1g20780: type I secretion system ATPase [K11004]
  bpln_2g07440: Type I secretion system ATPase [K11004]
  bpln_2g02740: type III secretion outer membrane pore SctC [K03219]
  bpln_2g02670: type III secretion apparatus lipoprotein SctJ [K03222]
  bpln_2g02600: type III secretion inner membrane protein SctR [K03226]
  bpln_2g02590: type III secretion inner membrane protein SctS [K03227]
  bpln_2g02720: type III secretion apparatus protein SctT [K03228]
  bpln_2g02640: type III secretion protein SctU [K03229]
  bpln_2g02630: type III secretion protein SctV [K03230]
  bpln_2g02700: type III secretion system ATPase SctN [K03224; EC 7.4.2.8]
  bpln_2g02610: type III secretion system apparatus protein SctQ [K03225]
  bpln_2g02690: type III secretion apparatus protein SctL [K03223]
  bpln_1g00340: General secretory pathway protein D [K02453]
  bpln_1g01240: tyep II secretion system protein D [K02453]
  bpln_1g00310: General secretion pathway protein C [K02452]
  bpln_2g20160: general secretion pathway protein C [K02452]
  bpln_1g00320: General secretion pathway protein F [K02455]
  bpln_1g01180: type II secretion system protein F [K02455]
  bpln_2g20170: general secretion pathway protein F [K02455]
  bpln_1g00300: General secretion pathway protein G [K02456]
  bpln_1g01170: tyep II secretion system protein G [K02456]
  bpln_1g01250: general secretion pathway protein gspG [K02456]
  bpln_1g01260: type II secretion system protein G [K02456]
  bpln_2g20150: general secretion pathway protein G [K02456]
  bpln_1g00290: General secretion pathway protein H [K02457]
  bpln_2g20140: general secretion pathway protein H [K02457]
  bpln_1g00280: General secretion pathway protein I [K02458]
  bpln_2g20240: general secretion pathway protein I [K02458]
  bpln_1g00270: General secretory pathway protein J [K02459]
  bpln_2g20250: general secretion pathway protein J [K02459]
  bpln_1g00260: General secretion pathway protein K [K02460]
  bpln_2g20040: general secretion pathway protein K [K02460]
  bpln_1g00250: General secretory pathway protein L [K02461]
  bpln_2g20130: general secretion pathway protein L [K02461]
  bpln_1g00240: General secretory pathway protein M [K02462]
  bpln_2g20120: general secretion pathway protein M [K02462]
  bpln_1g00330: General secretory pathway protein E [K02454; EC 7.4.2.8]
  bpln_1g01190: type II secretion system protein E [K02454; EC 7.4.2.8]
  bpln_1g05790: preprotein translocase subunit SecD [K03072]
  bpln_1g05780: preprotein translocase subunit SecF [K03074]
  bpln_1g02330: Translocase [K03073]
  bpln_1g27050: preprotein translocase subunit SecG [K03075]
  bpln_1g02670: Preprotein translocase SecY [K03076]
  bpln_1g05800: preprotein translocase subunit YajC [K03210]
  bpln_1g35210: Putative inner membrane protein translocase component YidC [K03217]
  bpln_1g04430: Preprotein translocase, SecA subunit [K03070; EC 7.4.2.8]
  bpln_1g32100: Signal recognition particle-docking protein FtsY [K03110]
  bpln_1g32520: Protein-export protein SecB [K03071]
  bpln_1g04640: Signal recognition particle protein [K03106; EC 3.6.5.4]
  bpln_1g03310: twin-arginine translocation protein TatA [K03116]
  bpln_1g07680: Twin-arginine translocation protein, TatA/E family subunit [K03116]
  bpln_1g03320: sec-independent translocase [K03117]
  bpln_1g03330: Sec-independent protein translocase TatC [K03118]
  bpln_1g07540: Rhs element Vgr protein [K11904]
  bpln_1g13120: Rhs element Vgr protein [K11904]
  bpln_1g14570: Rhs element Vgr protein [K11904]
  bpln_1g26410: Rhs element Vgr protein [K11904]
  bpln_1g30370: Rhs element Vgr protein [K11904]
  bpln_2g01500: type VI secretion system Vgr family protein [K11904]
  bpln_2g03320: type VI secretion system Vgr family protein [K11904]
  bpln_2g16140: Rhs element Vgr protein [K11904]
  bpln_2g22700: ImpA family type VI secretion-associated protein [K11904]
  bpln_1g03500: putative type VI secretion system protein TssD [K11903]
  bpln_1g13090: type VI secretion system effector, Hcp1 family [K11903]
  bpln_2g03250: type VI secretion system effector, Hcp1 family [K11903]
  bpln_2g20280: type VI secretion system effector, Hcp1 family [K11903]
  bpln_1g03460: putative type VI secretion system protein TssJ [K11906]
  bpln_1g13100: type VI secretion lipoprotein, VC_A0113 family [K11906]
  bpln_1g03580: type VI secretion protein IcmF [K11891]
  bpln_1g13210: type VI secretion protein IcmF [K11891]
  bpln_2g03370: type VI secretion protein IcmF [K11891]
  bpln_2g20400: type VI secretion protein IcmF [K11891]
  bpln_1g03440: OmpA family protein [K11892]
  bpln_1g13200: type VI secretion system OmpA/MotB family protein [K11892]
  bpln_1g13220: OmpA/MotB family outer membrane protein [K11892]
  bpln_2g03360: type IV / VI secretion system protein, DotU family [K11892]
  bpln_2g20390: type IV / VI secretion system protein DotU [K11892]
  bpln_1g03540: putative type VI secretion system protein TssH [K11907]
  bpln_1g13060: type VI secretion ATPase, ClpV1 family [K11907]
  bpln_2g03300: type VI secretion ATPase, ClpV1 family [K11907]

Name of this pathway: Bacterial secretion system - Burkholderia plantarii ATCC 43733
KEGG pathway bpla03070
Class: Environmental Information Processing > Membrane transport
